UMP biosynthesis via salvage pathway in Saitozyma podzolica

Class: Pyrimidine metabolism. Proteins placed by automatic annotation (unreviewed entries).

Other members. Genes: URK1 (EHS25_003759, A0A427Y3D3)
